# Cytoskeleton organisation > microfilament network > actin-membrane compartment interaction > NET-type actin-membrane nexus protein families > actin-binding protein (NET4)

Organism: Trochodendron aralioides
Source: MapMan bin assignment (PLAZA 5.0)

Genes assigned to this bin (2):
- TAR633G2344
- TAR623G1305

Identifier: 20.2.5.1.4
Parent bin: Cytoskeleton organisation > microfilament network > actin-membrane compartment interaction > NET-type actin-membrane nexus protein families
